Organism: Methylobacterium gnaphalii. Proteins placed by automatic annotation (unreviewed entries).

Sub-pathway: glycolate from 2-phosphoglycolate
Step 1 of 1: phosphoglycolate phosphatase (EC 3.1.3.18). Genes: gph (MGN01_37890, A0A512JPQ5)
  2-phosphoglycolate + H2O = glycolate + phosphate [RHEA:14369]

Pathway: glycolate biosynthesis (organic acid metabolism) in Methylobacterium gnaphalii.
